A KEGG organism pathway
Organism: Dyella caseinilytica (Prokaryotes > Bacteria > other Gammaproteobacteria > Dyella)
Projected from a reference pathway through KEGG orthologs, so not all of it need apply to this organism.

Genes:
ISN74_09575: DUF4982 domain-containing protein [K01190; EC 3.2.1.23]
ISN74_02645: family 20 glycosylhydrolase [K12373; EC 3.2.1.52]
ISN74_10315: family 20 glycosylhydrolase [K12373; EC 3.2.1.52]
ISN74_18840: family 20 glycosylhydrolase [K12373; EC 3.2.1.52]
ISN74_00065: glycoside hydrolase family 2 protein [K01192; EC 3.2.1.25]
ISN74_08535: alpha-L-fucosidase [K01206; EC 3.2.1.51]
ISN74_10325: alpha-L-fucosidase [K01206; EC 3.2.1.51]
ISN74_10345: alpha-L-fucosidase [K01206; EC 3.2.1.51]
ISN74_10395: alpha-L-fucosidase [K01206; EC 3.2.1.51]
ISN74_06350: N(4)-(beta-N-acetylglucosaminyl)-L-asparaginase [K01444; EC 3.5.1.26]

Name of this pathway: Other glycan degradation - Dyella caseinilytica
KEGG pathway dcs00511
Class: Metabolism > Glycan biosynthesis and metabolism
